Organism: Brassica rapa
Source: MapMan bin assignment (PLAZA 5.0)

Genes assigned to this bin (1):
- BraA06t27194Z

MapMan bin: RNA processing > organelle machinery > RNA modification > C-to-U RNA editing > PPR-type RNA editing factor activities > RNA editing factor (REME1)
Identifier: 16.11.3.3.4.23
Parent bin: RNA processing > organelle machinery > RNA modification > C-to-U RNA editing > PPR-type RNA editing factor activities
